Carbohydrates and related molecules in Clostridium cavendishii DSM 21758
Subsystem of EMBL GEMs Clostridium cavendishii DSM 21758, a genome-scale metabolic model of Clostridium cavendishii DSM 21758. It holds 5 reactions and 4 genes.
The model file names no subsystems; reactions are grouped by the subsystem or pathway that their identifiers have in BiGG, VMH, KEGG or MetaCyc, so a group may be only a fragment of its pathway.

1. Beta glucosidase  cellobiose (BG_CELLB), EC 3.2.1.21, 3.2.1.74
   H2O + Cellobiose → 2 D-Glucose  (extracellular space)
   Genes: WP_072985827.1

2. Beta glucosidase  methyl alpha D glucoside (BG_MADG), EC 3.2.1.21
   H2O + Alpha Methyl D glucoside → D-Glucose + Methanol  (extracellular space)
   Genes: WP_072985827.1

3. Beta glucosidase (BG_MBDG), EC 3.2.1.21
   H2O + Beta Methylglucoside → D-Glucose + Methanol  (extracellular space)
   Genes: WP_072985827.1

4. B phosphoglucomutase (PGMT_B), EC 5.4.2.6
   Beta D glucose 6 phosphate ⇌ Beta D Glucose 1 phosphate  (cytosol)
   Genes: WP_072990086.1

5. Salicin 6 phosphate glucohydrolase (S6PG), EC 3.2.1.86
   H2O + Salicin 6-phosphate → D-Glucose 6-phosphate + 2 Hydroxymethyl phenol  (cytosol)
   Genes: WP_072985167.1 or WP_072988356.1